Organism: Legionella worsleiensis. Proteins placed by automatic annotation (unreviewed entries).

Sub-pathway: AMP from ADP
Step 1 of 1: adenylate kinase (EC 2.7.4.3). Genes: adk (Lwor_0721, A0A0W1AJI8)
  AMP + ATP = 2 ADP [RHEA:12973]

Pathway: AMP biosynthesis via salvage pathway (purine metabolism) in Legionella worsleiensis.
